A KEGG organism pathway
Organism: Pseudomonas qingdaonensis (Prokaryotes > Bacteria > other Gammaproteobacteria > Pseudomonas)
The steps and any description are KEGG's general ones. This genome's genes are matched to them by orthology.
Only part of this genome's gene assignments is listed here.

Reactions:
- 4-Hydroxy-2-oxopentanoate => Pyruvate + Acetaldehyde. Acetaldehyde + Pyruvate <=> 4-Hydroxy-2-oxopentanoate (R00750, EC 4.1.3.39). Catalysed by 4-hydroxy 2-oxovalerate aldolase: dmpG (KH389_15725).
- Acetaldehyde <=> Acetyl-CoA. Acetaldehyde + CoA + NAD+ <=> Acetyl-CoA + NADH + H+ (R00228, EC 1.2.1.10). Catalysed by acetaldehyde dehydrogenase: KH389_15730.
- 2-Hydroxy-5-methyl-cis,cis-muconate <=> 2-Oxo-5-methyl-cis-muconate (R05389, EC 5.3.2.6). Catalysed by 4-oxalocrotonate tautomerase: KH389_16195, KH389_17195, KH389_17405.

Name of this pathway: Xylene degradation - Pseudomonas qingdaonensis
KEGG pathway pqi00622
Class: Metabolism > Xenobiotics biodegradation and metabolism
